Organism: Aurantiacibacter luteus. Proteins placed by automatic annotation (unreviewed entries).

Sub-pathway: AMP from ADP
Step 1 of 1: adenylate kinase (EC 2.7.4.3). Genes: adk (AAW00_05755, A0A0G9MYT2)
  AMP + ATP = 2 ADP [RHEA:12973]

Sub-pathway: AMP from adenine
Step 1 of 1: adenine phosphoribosyltransferase (EC 2.4.2.7). Genes: apt (AAW00_09205, A0A0G9MYP2)
  AMP + diphosphate = 5-phospho-alpha-D-ribose 1-diphosphate + adenine [RHEA:16609]

Pathway: AMP biosynthesis via salvage pathway (purine metabolism) in Aurantiacibacter luteus.
